# Sphingolipid metabolism - Faecalibacterium wellingii
KEGG pathway fah00600
Organism: Faecalibacterium wellingii (Prokaryotes > Bacteria > Clostridia > Faecalibacterium)
Derived from the reference map by orthology, which does not show that the pathway is active here.
Only part of this genome's gene assignments is listed here.
Class: Metabolism > Lipid metabolism

[Reactions]
Digalactosylceramide => Galactosylceramide. Digalactosylceramide + H2O <=> Galactosylceramide + D-Galactose (R04019, EC 3.2.1.22). Catalysed by alpha-galactosidase: MTP37_09530.
Lactosylceramide => Glucosylceramide. Lactosylceramide + H2O <=> Glucosylceramide + D-Galactose (R03355, EC 3.2.1.23). Catalysed by beta-galactosidase: MTP37_09520.
alpha-D-Galactosyl-(1->4)-beta-D-galactosyl-(1->4)-beta-D-glucosyl-(1<->1)-ceramide => Lactosylceramide. alpha-D-Galactosyl-(1->4)-beta-D-galactosyl-(1->4)-beta-D-glucosyl-(1<->1)-ceramide + H2O <=> D-Galactose + Lactosylceramide (R03618, EC 3.2.1.22). Catalysed by alpha-galactosidase: MTP37_09530.
